# Ideonella dechloratans CCUG 30977

Carbohydrate-active enzymes of this genome, by CAZy family (locus or protein name [GenBank protein]).
Taxonomy ID: 36863
Lineage: cellular organisms; Bacteria; Pseudomonadati; Pseudomonadota; Betaproteobacteria; Burkholderiales; Sphaerotilaceae; Ideonella
Glycoside Hydrolases (GH) in 22 proteins; GlycosylTransferases (GT) in 38 proteins; Carbohydrate Esterases (CE) in 2 proteins; Carbohydrate-Binding Modules (CBM) in 8 proteins

GH3 (1): LRM40_05505 (NagZ) [UFU11130.1]
GH13 (3): LRM40_18210 (fragment) [UFU12599.1]; LRM40_18220 [UFU12328.1]; LRM40_05725 [UFU11173.1]
GH15 (1): LRM40_08835 [UFU11745.1]
GH19 (1): LRM40_18065 [UFU12303.1]
GH23 (4): LRM40_14030 [UFU09411.1]; LRM40_06145 [UFU11253.1]; LRM40_15050 [UFU09607.1]; LRM40_08435 [UFU11671.1]
GH23+CBM50 (1): LRM40_09990 [UFU08669.1]
GH73 (1): LRM40_12895 (FlgJ) [UFU09199.1]
GH77 (1): LRM40_18255 (MalQ) [UFU12335.1]
GH102 (1): LRM40_15730 [UFU09732.1]
GH103 (1): LRM40_11485 (MltB) [UFU08939.1]
GH108 (1): LRM40_20745 [UFU12157.1]
GH128 (1): LRM40_03990 [UFU10852.1]
GH186 (1): LRM40_01305 [UFU10388.1]
GHnc (1): LRM40_09510 (MltG) [UFU11854.1]
GT1 (1): LRM40_02770 [UFU10631.1]
GT2 (5): LRM40_01310 (MdoH) [UFU10389.1]; LRM40_02145 [UFU11775.1]; LRM40_13100 [UFU09238.1]; LRM40_07790 [UFU11557.1]; LRM40_05310 [UFU11096.1]
GT2+GTnc (2): LRM40_02025 [UFU10514.1]; LRM40_02060 [UFU10520.1]
GT4 (6): LRM40_02140 [UFU10536.1]; LRM40_05285 [UFU11092.1]; LRM40_13165 [UFU09251.1]; LRM40_17335 [UFU10037.1]; LRM40_05290 [UFU11093.1]; LRM40_05355 [UFU11102.1]
GT5 (1): LRM40_05745 (GlgA) [UFU11177.1]
GT9 (1): LRM40_12125 [UFU09056.1]
GT19 (1): LRM40_10960 (LpxB) [UFU11871.1]
GT20 (1): LRM40_08840 [UFU11746.1]
GT28 (2): LRM40_17355 [UFU10041.1]; LRM40_04720 (MurG) [UFU10985.1]
GT30 (1): LRM40_08170 [UFU11619.1]
GT35 (2): LRM40_18245 [UFU12333.1]; LRM40_05750 [UFU11178.1]
GT41 (1): LRM40_13105 [UFU09239.1]
GT51 (4): LRM40_17525 (PbpC) [UFU10073.1]; LRM40_03875 [UFU11800.1]; LRM40_13875 [UFU09383.1]; LRM40_16460 [UFU09867.1]
GT104 (1): LRM40_12420 (EarP) [UFU09110.1]
GT107+GT107 (1): LRM40_02245 [UFU10554.1]
GT119 (2): LRM40_04715 (FtsW) [UFU10984.1]; LRM40_16820 (RodA) [UFU09936.1]
GTnc (4): LRM40_02105 [UFU10529.1]; LRM40_02050 [UFU10518.1]; LRM40_02115 [UFU10531.1]; LRM40_02195 [UFU10546.1]
CE4 (1): LRM40_13525 (PuuE) [UFU09318.1]
CE11 (1): LRM40_04760 (LpxC) [UFU10993.1]
CBM41 (1): LRM40_18205 [UFU12327.1]
CBM48+GH13 (3): LRM40_05735 (GlgX) [UFU11175.1]; LRM40_05730 (GlgB) [UFU11174.1]; LRM40_18250 (GlgB) [UFU12334.1]
CBM50 (3): LRM40_13645 [UFU09341.1]; LRM40_12360 [UFU09101.1]; LRM40_15300 [UFU09652.1]